evm_27.TU.AmTr_v1.0_scaffold00129.99 targets
Amborella trichopoda, PlantRegMap

Method: promoter scan with the factor's binding motif, no further support

Genes with the motif in their promoter (187):
evm_27.TU.AmTr_v1.0_scaffold00001.117 evm_27.TU.AmTr_v1.0_scaffold00001.182 evm_27.TU.AmTr_v1.0_scaffold00001.506 evm_27.TU.AmTr_v1.0_scaffold00001.588 evm_27.TU.AmTr_v1.0_scaffold00001.89 evm_27.TU.AmTr_v1.0_scaffold00002.214 evm_27.TU.AmTr_v1.0_scaffold00002.225 evm_27.TU.AmTr_v1.0_scaffold00002.253 evm_27.TU.AmTr_v1.0_scaffold00002.32 evm_27.TU.AmTr_v1.0_scaffold00002.371 evm_27.TU.AmTr_v1.0_scaffold00002.388 evm_27.TU.AmTr_v1.0_scaffold00002.450 evm_27.TU.AmTr_v1.0_scaffold00002.521 evm_27.TU.AmTr_v1.0_scaffold00002.66 evm_27.TU.AmTr_v1.0_scaffold00002.662 evm_27.TU.AmTr_v1.0_scaffold00002.73 evm_27.TU.AmTr_v1.0_scaffold00003.102 evm_27.TU.AmTr_v1.0_scaffold00003.133 evm_27.TU.AmTr_v1.0_scaffold00003.171 evm_27.TU.AmTr_v1.0_scaffold00003.301 evm_27.TU.AmTr_v1.0_scaffold00003.359 evm_27.TU.AmTr_v1.0_scaffold00004.82 evm_27.TU.AmTr_v1.0_scaffold00004.99 evm_27.TU.AmTr_v1.0_scaffold00005.12 evm_27.TU.AmTr_v1.0_scaffold00005.30
evm_27.TU.AmTr_v1.0_scaffold00005.70 evm_27.TU.AmTr_v1.0_scaffold00006.189 evm_27.TU.AmTr_v1.0_scaffold00007.282 evm_27.TU.AmTr_v1.0_scaffold00007.370 evm_27.TU.AmTr_v1.0_scaffold00008.66 evm_27.TU.AmTr_v1.0_scaffold00008.69 evm_27.TU.AmTr_v1.0_scaffold00008.79 evm_27.TU.AmTr_v1.0_scaffold00009.278 evm_27.TU.AmTr_v1.0_scaffold00010.186 evm_27.TU.AmTr_v1.0_scaffold00010.53 evm_27.TU.AmTr_v1.0_scaffold00010.54 evm_27.TU.AmTr_v1.0_scaffold00010.62 evm_27.TU.AmTr_v1.0_scaffold00011.185 evm_27.TU.AmTr_v1.0_scaffold00012.293 evm_27.TU.AmTr_v1.0_scaffold00013.172 evm_27.TU.AmTr_v1.0_scaffold00014.27 evm_27.TU.AmTr_v1.0_scaffold00015.74 evm_27.TU.AmTr_v1.0_scaffold00015.77 evm_27.TU.AmTr_v1.0_scaffold00016.119 evm_27.TU.AmTr_v1.0_scaffold00016.331 evm_27.TU.AmTr_v1.0_scaffold00017.247 evm_27.TU.AmTr_v1.0_scaffold00017.53 evm_27.TU.AmTr_v1.0_scaffold00018.115 evm_27.TU.AmTr_v1.0_scaffold00019.283 evm_27.TU.AmTr_v1.0_scaffold00019.305
evm_27.TU.AmTr_v1.0_scaffold00019.96 evm_27.TU.AmTr_v1.0_scaffold00021.150 evm_27.TU.AmTr_v1.0_scaffold00022.192 evm_27.TU.AmTr_v1.0_scaffold00022.31 evm_27.TU.AmTr_v1.0_scaffold00023.88 evm_27.TU.AmTr_v1.0_scaffold00025.138 evm_27.TU.AmTr_v1.0_scaffold00025.221 evm_27.TU.AmTr_v1.0_scaffold00025.311 evm_27.TU.AmTr_v1.0_scaffold00025.399 evm_27.TU.AmTr_v1.0_scaffold00025.52 evm_27.TU.AmTr_v1.0_scaffold00027.49 evm_27.TU.AmTr_v1.0_scaffold00029.184 evm_27.TU.AmTr_v1.0_scaffold00030.104 evm_27.TU.AmTr_v1.0_scaffold00030.155 evm_27.TU.AmTr_v1.0_scaffold00030.171 evm_27.TU.AmTr_v1.0_scaffold00030.180 evm_27.TU.AmTr_v1.0_scaffold00030.192 evm_27.TU.AmTr_v1.0_scaffold00030.209 evm_27.TU.AmTr_v1.0_scaffold00030.214 evm_27.TU.AmTr_v1.0_scaffold00031.103 evm_27.TU.AmTr_v1.0_scaffold00031.86 evm_27.TU.AmTr_v1.0_scaffold00032.206 evm_27.TU.AmTr_v1.0_scaffold00032.277 evm_27.TU.AmTr_v1.0_scaffold00033.228 evm_27.TU.AmTr_v1.0_scaffold00033.229
evm_27.TU.AmTr_v1.0_scaffold00033.260 evm_27.TU.AmTr_v1.0_scaffold00036.102 evm_27.TU.AmTr_v1.0_scaffold00036.26 evm_27.TU.AmTr_v1.0_scaffold00037.75 evm_27.TU.AmTr_v1.0_scaffold00038.192 evm_27.TU.AmTr_v1.0_scaffold00039.14 evm_27.TU.AmTr_v1.0_scaffold00039.146 evm_27.TU.AmTr_v1.0_scaffold00040.119 evm_27.TU.AmTr_v1.0_scaffold00041.173 evm_27.TU.AmTr_v1.0_scaffold00041.35 evm_27.TU.AmTr_v1.0_scaffold00042.55 evm_27.TU.AmTr_v1.0_scaffold00044.152 evm_27.TU.AmTr_v1.0_scaffold00045.111 evm_27.TU.AmTr_v1.0_scaffold00046.148 evm_27.TU.AmTr_v1.0_scaffold00047.146 evm_27.TU.AmTr_v1.0_scaffold00047.15 evm_27.TU.AmTr_v1.0_scaffold00049.198 evm_27.TU.AmTr_v1.0_scaffold00050.25 evm_27.TU.AmTr_v1.0_scaffold00053.139 evm_27.TU.AmTr_v1.0_scaffold00054.61 evm_27.TU.AmTr_v1.0_scaffold00054.7 evm_27.TU.AmTr_v1.0_scaffold00056.87 evm_27.TU.AmTr_v1.0_scaffold00058.132 evm_27.TU.AmTr_v1.0_scaffold00058.178 evm_27.TU.AmTr_v1.0_scaffold00059.64
evm_27.TU.AmTr_v1.0_scaffold00059.89 evm_27.TU.AmTr_v1.0_scaffold00060.171 evm_27.TU.AmTr_v1.0_scaffold00060.41 evm_27.TU.AmTr_v1.0_scaffold00060.48 evm_27.TU.AmTr_v1.0_scaffold00060.60 evm_27.TU.AmTr_v1.0_scaffold00061.192 evm_27.TU.AmTr_v1.0_scaffold00061.7 evm_27.TU.AmTr_v1.0_scaffold00062.102 evm_27.TU.AmTr_v1.0_scaffold00062.39 evm_27.TU.AmTr_v1.0_scaffold00063.76 evm_27.TU.AmTr_v1.0_scaffold00065.24 evm_27.TU.AmTr_v1.0_scaffold00066.77 evm_27.TU.AmTr_v1.0_scaffold00067.39 evm_27.TU.AmTr_v1.0_scaffold00068.74 evm_27.TU.AmTr_v1.0_scaffold00069.86 evm_27.TU.AmTr_v1.0_scaffold00070.20 evm_27.TU.AmTr_v1.0_scaffold00070.42 evm_27.TU.AmTr_v1.0_scaffold00071.216 evm_27.TU.AmTr_v1.0_scaffold00071.63 evm_27.TU.AmTr_v1.0_scaffold00072.106 evm_27.TU.AmTr_v1.0_scaffold00072.107 evm_27.TU.AmTr_v1.0_scaffold00072.24 evm_27.TU.AmTr_v1.0_scaffold00072.56 evm_27.TU.AmTr_v1.0_scaffold00075.43 evm_27.TU.AmTr_v1.0_scaffold00076.47
evm_27.TU.AmTr_v1.0_scaffold00077.53 evm_27.TU.AmTr_v1.0_scaffold00078.124 evm_27.TU.AmTr_v1.0_scaffold00078.132 evm_27.TU.AmTr_v1.0_scaffold00078.187 evm_27.TU.AmTr_v1.0_scaffold00078.31 evm_27.TU.AmTr_v1.0_scaffold00078.56 evm_27.TU.AmTr_v1.0_scaffold00079.55 evm_27.TU.AmTr_v1.0_scaffold00080.37 evm_27.TU.AmTr_v1.0_scaffold00080.77 evm_27.TU.AmTr_v1.0_scaffold00081.34 evm_27.TU.AmTr_v1.0_scaffold00083.22 evm_27.TU.AmTr_v1.0_scaffold00084.21 evm_27.TU.AmTr_v1.0_scaffold00085.39 evm_27.TU.AmTr_v1.0_scaffold00086.25 evm_27.TU.AmTr_v1.0_scaffold00087.38 evm_27.TU.AmTr_v1.0_scaffold00087.41 evm_27.TU.AmTr_v1.0_scaffold00090.8 evm_27.TU.AmTr_v1.0_scaffold00092.62 evm_27.TU.AmTr_v1.0_scaffold00093.55 evm_27.TU.AmTr_v1.0_scaffold00099.161 evm_27.TU.AmTr_v1.0_scaffold00101.97 evm_27.TU.AmTr_v1.0_scaffold00102.76 evm_27.TU.AmTr_v1.0_scaffold00103.73 evm_27.TU.AmTr_v1.0_scaffold00106.10 evm_27.TU.AmTr_v1.0_scaffold00108.10
evm_27.TU.AmTr_v1.0_scaffold00108.17 evm_27.TU.AmTr_v1.0_scaffold00109.119 evm_27.TU.AmTr_v1.0_scaffold00109.54 evm_27.TU.AmTr_v1.0_scaffold00111.73 evm_27.TU.AmTr_v1.0_scaffold00111.90 evm_27.TU.AmTr_v1.0_scaffold00114.37 evm_27.TU.AmTr_v1.0_scaffold00116.34 evm_27.TU.AmTr_v1.0_scaffold00119.36 evm_27.TU.AmTr_v1.0_scaffold00122.12 evm_27.TU.AmTr_v1.0_scaffold00122.6 evm_27.TU.AmTr_v1.0_scaffold00124.16 evm_27.TU.AmTr_v1.0_scaffold00130.56 evm_27.TU.AmTr_v1.0_scaffold00130.58 evm_27.TU.AmTr_v1.0_scaffold00133.21 evm_27.TU.AmTr_v1.0_scaffold00135.5 evm_27.TU.AmTr_v1.0_scaffold00137.55 evm_27.TU.AmTr_v1.0_scaffold00138.32 evm_27.TU.AmTr_v1.0_scaffold00141.16 evm_27.TU.AmTr_v1.0_scaffold00141.4 evm_27.TU.AmTr_v1.0_scaffold00145.1 evm_27.TU.AmTr_v1.0_scaffold00145.19 evm_27.TU.AmTr_v1.0_scaffold00146.16 evm_27.TU.AmTr_v1.0_scaffold00149.21 evm_27.TU.AmTr_v1.0_scaffold00150.25 evm_27.TU.AmTr_v1.0_scaffold00151.20
evm_27.TU.AmTr_v1.0_scaffold00152.26 evm_27.TU.AmTr_v1.0_scaffold00155.21 evm_27.TU.AmTr_v1.0_scaffold00156.27 evm_27.TU.AmTr_v1.0_scaffold00163.29 evm_27.TU.AmTr_v1.0_scaffold00170.31 evm_27.TU.AmTr_v1.0_scaffold00176.32 evm_27.TU.AmTr_v1.0_scaffold00184.11 evm_27.TU.AmTr_v1.0_scaffold00246.1 evm_27.TU.AmTr_v1.0_scaffold00271.1 evm_27.TU.AmTr_v1.0_scaffold01067.1 evm_27.TU.AmTr_v1.0_scaffold04934.1 evm_27.TU.AmTr_v1.0_scaffold05169.1
